A/V-type ATP synthase in Candidatus Nanohaloarchaeota archaeon SVXNc

Genome GCA_029207735.1 (Other_Archaea); 8 of 8 orthologous groups present.

- NtpA, Archaeal/vacuolar-type H+-ATPase catalytic subunit A/Vma1 (COG1155; EC 7.1.2.2): SVXNc_0676 (WEL19690.1, 587 aa)
  ATP + H2O + 4 H(+)(in) = ADP + phosphate + 5 H(+)(out)
- NtpB, Archaeal/vacuolar-type H+-ATPase subunit B/Vma2 (COG1156; EC 7.1.2.2): SVXNc_0675 (WEL19689.1, 459 aa)
  ATP + H2O + 4 H(+)(in) = ADP + phosphate + 5 H(+)(out)
- NtpI, Archaeal/vacuolar-type H+-ATPase subunit I/STV1 (COG1269; EC 7.1.2.2): SVXNc_0681 (WEL19695.1, 603 aa)
  ATP + H2O + 4 H(+)(in) = ADP + phosphate + 5 H(+)(out)
- NtpE, Archaeal/vacuolar-type H+-ATPase subunit E/Vma4 (COG1390; EC 7.1.2.2): SVXNc_0679 (WEL19693.1, 179 aa)
  ATP + H2O + 4 H(+)(in) = ADP + phosphate + 5 H(+)(out)
- NtpD, Archaeal/vacuolar-type H+-ATPase subunit D/Vma8 (COG1394; EC 7.1.2.2): SVXNc_0673 (WEL19687.1, 210 aa)
  ATP + H2O + 4 H(+)(in) = ADP + phosphate + 5 H(+)(out)
- NtpF, Archaeal/vacuolar-type H+-ATPase subunit F/Vma7 (COG1436; EC 7.1.2.2): SVXNc_0677 (WEL19691.1, 103 aa)
  ATP + H2O + 4 H(+)(in) = ADP + phosphate + 5 H(+)(out)
- NtpC, Archaeal/vacuolar-type H+-ATPase subunit C/Vma6 (COG1527; EC 7.1.2.2): SVXNc_0678 (WEL19692.1, 337 aa)
  ATP + H2O + 4 H(+)(in) = ADP + phosphate + 5 H(+)(out)
- NtpH, Archaeal/vacuolar-type H+-ATPase subunit H (COG2811; EC 7.1.2.2): SVXNc_0682 (WEL19696.1, 105 aa)
  ATP + H2O + 4 H(+)(in) = ADP + phosphate + 5 H(+)(out)
